One subsystem of Xam_Biomass&Xanthan(completed_feb21)_model (davidoctaviobotero/Xpm_metabolic_model), a genome-scale metabolic model of Xanthomonas phaseoli pv. manihotis str. CIO151: 6 reactions and 7 genes.
The model file names no subsystems; reactions are grouped by the subsystem or pathway that their identifiers have in BiGG, VMH, KEGG or MetaCyc, so a group may be only a fragment of its pathway.

1. Butanoyl-CoA:acetyl-CoA C-butanoyltransferase, EC 2.3.1.16, 2.3.1.9
   3-Oxohexanoyl-CoA + CoA <-> Acetyl-CoA + Butanoyl-CoA  (cytosol)
   Genes: (1185660.4.peg.1581 or 1185660.4.peg.193 or 1185660.4.peg.2235) or (1185660.4.peg.2235 or 1185660.4.peg.709 or 1185660.4.peg.1581 or 1185660.4.peg.193)

2. Hexanoyl-CoA:acetyl-CoA C-acyltransferase, EC 2.3.1.9
   3-Oxooctanoyl-CoA + CoA <-> Acetyl-CoA + Hexanoyl-CoA (n-C6:0CoA)  (cytosol)
   Genes: 1185660.4.peg.2235 or 1185660.4.peg.1581 or 1185660.4.peg.193

3. Butanoyl-CoA:oxygen 2-oxidoreductase, EC 1.3.3.6, 1.3.8.1, 1.3.8.7
   Crotonoyl-CoA + FADH2 -> Butanoyl-CoA + FAD + H+  (cytosol)
   Genes: 1185660.4.peg.256

4. PLIPA1E160, EC 3.1.1.32
   2-Acyl-sn-glycero-3-phosphoethanolamine (n-C16:0) + H+ + Hexadecanoate (n-C16:0) <-> H2O + Phosphatidylethanolamine (dihexadecanoyl, n-C16:0)  (cytosol)
   Genes: 1185660.4.peg.1329

5. PLIPA1E180, EC 3.1.1.32
   2-Acyl-sn-glycero-3-phosphoethanolamine (n-C18:0) + H+ + Octadecanoate (n-C18:0) <-> H2O + Phosphatidylethanolamine (dioctadecanoyl, n-C18:0)  (cytosol)
   Genes: 1185660.4.peg.1329

6. Peroxisomal acyl-CoA thioesterase, EC 3.1.2.-
   Adrenic acid + CoA + H+ <-> Adrenyl coenzyme A + H2O  (cytosol)
   Genes: 1185660.4.peg.769

Genes: 1185660.4.peg.1581, 1185660.4.peg.193, 1185660.4.peg.2235, 1185660.4.peg.709, 1185660.4.peg.256, 1185660.4.peg.1329, 1185660.4.peg.769

Subsystem: Fatty Acid Metabolism